Trehalose biosynthesis in Sphingomonas parapaucimobilis NBRC 15100

Class: Glycan biosynthesis. Proteins placed by automatic annotation (unreviewed entries).

Member: trehalose-phosphatase (EC 3.1.3.12). Genes: SP5_104_00100 (A0A0A1WCM0)
  alpha,alpha-trehalose 6-phosphate + H2O = alpha,alpha-trehalose + phosphate [RHEA:23420]
Other members. Genes: treZ (SP5_068_00440, A0A0A1W976)
